Solute transport > carrier-mediated transport > OPT family > iron chelator transporter (YSL)
Beta vulgaris subsp. vulgaris, MapMan bin assignment (MapMan store resource 534)

Identifier: 24.2.10.1
Parent bin: Solute transport > carrier-mediated transport > OPT family

Genes assigned to this bin (6):
bv3_051190_wxym, bv4_084350_erjh, bv5_103930_rote, bv5_103940_qmds, bv6_131120_tkyo, bv_004780_erug
